Xylan degradation in Paenibacillus pasadenensis

Class: Glycan degradation. Proteins placed by automatic annotation (unreviewed entries).

Other members. Genes: B8V81_4375 (A0A2N5N6G9)
